Protein biosynthesis > ribosome biogenesis > large ribosomal subunit (LSU) > LSU processome > pre-60S ribosomal subunit nuclear export
Musa acuminata, MapMan bin assignment (PLAZA 5.0)

Identifier: 17.1.2.2.2
Parent bin: Protein biosynthesis > ribosome biogenesis > large ribosomal subunit (LSU) > LSU processome
Child terms with annotated genes: Protein biosynthesis > ribosome biogenesis > large ribosomal subunit (LSU) > LSU processome > pre-60S ribosomal subunit nuclear export > NOC export complexes (4); Protein biosynthesis > ribosome biogenesis > large ribosomal subunit (LSU) > LSU processome > pre-60S ribosomal subunit nuclear export > export factor (ARX1) (2); Protein biosynthesis > ribosome biogenesis > large ribosomal subunit (LSU) > LSU processome > pre-60S ribosomal subunit nuclear export > export factor (Bud20) (2); Protein biosynthesis > ribosome biogenesis > large ribosomal subunit (LSU) > LSU processome > pre-60S ribosomal subunit nuclear export > ATP-dependent export factor (MDN1) (1); Protein biosynthesis > ribosome biogenesis > large ribosomal subunit (LSU) > LSU processome > pre-60S ribosomal subunit nuclear export > export factor (NMD3) (1); Protein biosynthesis > ribosome biogenesis > large ribosomal subunit (LSU) > LSU processome > pre-60S ribosomal subunit nuclear export > export factor (MRT4) (2)

Protein biosynthesis > ribosome biogenesis > large ribosomal subunit (LSU) > LSU processome > pre-60S ribosomal subunit nuclear export > NOC export complexes (4):
Ma06_g21330, Ma02_g24790, Ma04_g38480, Ma03_g07360

Protein biosynthesis > ribosome biogenesis > large ribosomal subunit (LSU) > LSU processome > pre-60S ribosomal subunit nuclear export > export factor (ARX1) (2):
Ma05_g31740, Ma11_g22160

Protein biosynthesis > ribosome biogenesis > large ribosomal subunit (LSU) > LSU processome > pre-60S ribosomal subunit nuclear export > export factor (Bud20) (2):
Ma01_g01860, Ma07_g16850

Protein biosynthesis > ribosome biogenesis > large ribosomal subunit (LSU) > LSU processome > pre-60S ribosomal subunit nuclear export > ATP-dependent export factor (MDN1) (1):
Ma04_g20500

Protein biosynthesis > ribosome biogenesis > large ribosomal subunit (LSU) > LSU processome > pre-60S ribosomal subunit nuclear export > export factor (NMD3) (1):
Ma03_g22560

Protein biosynthesis > ribosome biogenesis > large ribosomal subunit (LSU) > LSU processome > pre-60S ribosomal subunit nuclear export > export factor (MRT4) (2):
Ma04_g19260, Ma10_g03320
